Glycerol degradation via glycerol kinase pathway in Pseudomonas kielensis

Class: Polyol metabolism. Proteins placed by automatic annotation (unreviewed entries).

Sub-pathway: sn-glycerol 3-phosphate from glycerol
Step 1 of 1: glycerol kinase (EC 2.7.1.30). Genes: glpK (H7995_03890, A0A7X1GAK5), glpK (H7995_25605, A0A7X1GK07)
  glycerol + ATP = sn-glycerol 3-phosphate + ADP + H(+) [RHEA:21644]
